Organism: Marinomonas fungiae. Proteins placed by automatic annotation (unreviewed entries).

Member: chorismate lyase (EC 4.1.3.40). Genes: ubiC (Ga0061065_10442, A0A0K6IKL5)
  chorismate = 4-hydroxybenzoate + pyruvate [RHEA:16505]
Member: 4-hydroxybenzoate polyprenyltransferase (EC 2.5.1.39). Genes: ubiA (Ga0061065_10443, A0A0K6IJZ7)
  all-trans-octaprenyl diphosphate + 4-hydroxybenzoate = 4-hydroxy-3-(all-trans-octaprenyl)benzoate + diphosphate [RHEA:27782]
Member: 2-methoxy-6-polyprenyl-1,4-benzoquinol methylase (EC 2.1.1.201); demethylmenaquinone methyltransferase (EC 2.1.1.163). Genes: ubiE (Ga0061065_10243, A0A0K6II14)
  a 2-methoxy-6-(all-trans-polyprenyl)benzene-1,4-diol + S-adenosyl-L-methionine = a 5-methoxy-2-methyl-3-(all-trans-polyprenyl)benzene-1,4-diol + S-adenosyl-L-homocysteine + H(+) [RHEA:28286]
  a 2-demethylmenaquinol + S-adenosyl-L-methionine = a menaquinol + S-adenosyl-L-homocysteine + H(+) [RHEA:42640]
Member: 3-demethylubiquinol 3-O-methyltransferase (EC 2.1.1.64); 2-polyprenyl-6-hydroxyphenol methylase (EC 2.1.1.222). Genes: ubiG (Ga0061065_101227, A0A0K6IGZ3)
  a 3-demethylubiquinol + S-adenosyl-L-methionine = a ubiquinol + S-adenosyl-L-homocysteine + H(+) [RHEA:44380]
  a 3-(all-trans-polyprenyl)benzene-1,2-diol + S-adenosyl-L-methionine = a 2-methoxy-6-(all-trans-polyprenyl)phenol + S-adenosyl-L-homocysteine + H(+) [RHEA:31411]
Member: 3-demethoxyubiquinol 3-hydroxylase (EC 1.14.99.60). Genes: coq7 (Ga0061065_101315, A0A0K6IGK7)
  a 5-methoxy-2-methyl-3-(all-trans-polyprenyl)benzene-1,4-diol + AH2 + O2 = a 3-demethylubiquinol + A + H2O [RHEA:50908]
Other members. Genes: ubiB (Ga0061065_10242, A0A0K6IHX4), ubiK (Ga0061065_102175, A0A0K6IIB3), ubiJ (Ga0061065_11173, A0A0K6IQV7), Ga0061065_11279 (A0A0K6IRG7)

Pathway: ubiquinone biosynthesis (cofactor biosynthesis) in Marinomonas fungiae.
